Chromatin organisation > post-translational histone modification > histone phosphorylation > protein kinase (AURORA)
Arabidopsis thaliana, MapMan bin assignment (MapMan store resource 532)

Identifier: 12.3.3.1
Parent bin: Chromatin organisation > post-translational histone modification > histone phosphorylation

Genes assigned to this bin (3):
- AUR2 (ataurora2)
- AUR3 (ataurora3)
- AUR1 (ataurora1)
